Organism: Trifolium pratense
Source: MapMan bin assignment (PLAZA 5.0)

Genes assigned to this bin (1):
- TPR.G21140

MapMan bin: RNA processing > pre-mRNA splicing > U2-type-intron-specific major spliceosome > U1 small nuclear ribonucleoprotein particle (snRNP) > accessory protein activities > pre-mRNA-processing protein (PRP40A/B)
Identifier: 16.2.1.1.5.4
Parent bin: RNA processing > pre-mRNA splicing > U2-type-intron-specific major spliceosome > U1 small nuclear ribonucleoprotein particle (snRNP) > accessory protein activities
